Urea degradation in Hydrocarboniphaga effusa AP103

Class: Nitrogen metabolism. Proteins placed by automatic annotation (unreviewed entries).

Sub-pathway: CO(2) and NH(3) from urea (urease route)
Step 1 of 1: urease (EC 3.5.1.5). Genes: ureC (WQQ_10410, I7ZG73), ureA (WQQ_10390, I7ZGP7), ureB (WQQ_10400, I8TAH0)
  urea + 2 H2O + H(+) = hydrogencarbonate + 2 NH4(+) [RHEA:20557]
